MapMan bin: RNA biosynthesis > transcriptional regulation > NIN-like  transcription factor superfamily > transcription factor (RKD)
Species: Panicum hallii
Database: MapMan bin assignment (PLAZA 5.0)
Identifier: 15.5.6.1
Parent bin: RNA biosynthesis > transcriptional regulation > NIN-like  transcription factor superfamily

Genes assigned to this bin (5):
- Pahal.4G264700
- Pahal.7G254600
- Pahal.1G381000
- Pahal.3G062900
- Pahal.5G284900
